Organism: Trichloromonas acetexigens. Proteins placed by automatic annotation (unreviewed entries).

Sub-pathway: 7,8-dihydroneopterin triphosphate from GTP
Step 1 of 1: GTP cyclohydrolase I (EC 3.5.4.16). Genes: folE2 (FL622_10550, A0A550JBZ0)
  GTP + H2O = 7,8-dihydroneopterin 3'-triphosphate + formate + H(+) [RHEA:17473]

Pathway: 7,8-dihydroneopterin triphosphate biosynthesis (cofactor biosynthesis) in Trichloromonas acetexigens.
